Lysine biosynthesis VI

Organism: Zea mays ver5
Source: Plant Reactome R-ZMY-1119419; GO: obsolete L-lysine biosynthetic process via diaminopimelate (GO:0009089)

Inferred computationally, by protein orthology, from the curated rice pathway; names of forms and residue numbers follow that pathway's proteins.

Part of: Amino acid biosynthesis

Steps (the source gives no order; links and order are inferred where one step's product is used by another):

Step 1: aspartate kinase plastidic
Reaction: L-Asp + ATP → 4-Phospho-L-aspartate + ADP
Compartment: plastid stroma
Enzyme or catalyst: aspartate kinase, aspartate kinase activity (EC 2.7.2.4)
Where:
  L-Asp = L-aspartate(1-)
  4-Phospho-L-aspartate = 4-phospho-L-aspartic acid
  aspartate kinase = any of Zm00001eb064530, Zm00001eb094670, Zm00001eb142510, Zm00001eb177530, Homologues of bifunctional aspartokinase/homoserine dehydrogenase (LOC_OS09G12290.1)
  Homologues of bifunctional aspartokinase/homoserine dehydrogenase (LOC_OS09G12290.1) = any of Zm00001eb097580, Zm00001eb309070
Followed by: step 2

Step 2: aspartate-semialdehyde dehydrogenase plastidic
Reaction: 4-Phospho-L-aspartate + NADPH + H+ → L-Aspartate 4-semialdehyde + NADP+ + Pi
Compartment: plastid stroma
Enzyme or catalyst: Zm00001eb214360, aspartate-semialdehyde dehydrogenase (NADP+) activity (EC 1.2.1.11)
Where:
  L-Aspartate 4-semialdehyde = L-aspartic 4-semialdehyde
Follows, from another pathway: aspartate kinase (in Homoserine biosynthesis)
Followed by: step 3

Step 3: dihydrodipicolinate synthase plastidic
Reaction: L-Aspartate 4-semialdehyde + PYR → 2,3-Dihydrodipicolinate + 2 H2O
Compartment: plastid stroma
Enzyme or catalyst: Homologues of dihydrodipicolinate synthase (LOC_OS04G18200.1), amine-lyase activity (EC 4.3.3)
Where:
  PYR = pyruvate
  2,3-Dihydrodipicolinate = (S)-2,3-dihydrodipicolinic acid
  Homologues of dihydrodipicolinate synthase (LOC_OS04G18200.1) = any of Zm00001eb389290, Zm00001eb073410
Followed by: step 4

Step 4: dihydrodipicolinate reductase plastidic
Reaction: 2,3-Dihydrodipicolinate + H+ + NAD(P)H → L-2,3,4,5-Tetrahydrodipicolinate + NAD(P)+
Compartment: plastid stroma
Enzyme or catalyst: dihydrodipicolinate reductase, 4-hydroxy-tetrahydrodipicolinate reductase activity (EC 1.17.1.8)
Where:
  NAD(P)H = any of NADH, NADPH
  L-2,3,4,5-Tetrahydrodipicolinate = (S)-2,3,4,5-tetrahydrodipicolinate(2-)
  NAD(P)+ = any of NAD+, NADP+
  dihydrodipicolinate reductase = any of Zm00001eb176170, Zm00001eb001140, Zm00001eb398800
Follows, from another pathway: dihydrodipicolinate synthase (in Lysine biosynthesis I)
Followed by: step 5

Step 5: diaminopimelate aminotransferase plastidic
Reaction: L-2,3,4,5-Tetrahydrodipicolinate + L-Glu + H2O → LL-2,6-Diaminopimelate + 2OG
Compartment: plastid stroma
Enzyme or catalyst: diaminopimelate aminotransferase, transaminase activity (EC 2.6.1)
Where:
  L-Glu = L-glutamate(1-)
  LL-2,6-Diaminopimelate = LL-2,6-diaminopimelic acid
  2OG = 2-oxoglutarate(2-)
  diaminopimelate aminotransferase = any of Zm00001eb008180, Zm00001eb013940
Follows, from another pathway: dihydrodipicolinate reductase (in Lysine biosynthesis I)

Step 6: diaminopimelate decarboxylase plastidic
Reaction: H+ + meso-diaminopimelate → CO2 + L-Lys
Compartment: plastid stroma
Enzyme or catalyst: Homologues of pyridoxal-dependent decarboxylase protein (LOC_OS02G24354.1), diaminopimelate decarboxylase activity (EC 4.1.1.20)
Where:
  meso-diaminopimelate = meso-2,6-diaminopimelic acid
  L-Lys = L-lysinium(1+)
  Homologues of pyridoxal-dependent decarboxylase protein (LOC_OS02G24354.1) = any of Zm00001eb164230, Zm00001eb406820

Genes (16): Zm00001eb001140, Zm00001eb008180, Zm00001eb013940, Zm00001eb064530, Zm00001eb073410, Zm00001eb094670, Zm00001eb097580, Zm00001eb142510, Zm00001eb164230, Zm00001eb176170, Zm00001eb177530, Zm00001eb214360, Zm00001eb309070, Zm00001eb389290, Zm00001eb398800, Zm00001eb406820